Vitamin B2 metabolism in Lactobacillus coleohominis 101 4 CHN
Subsystem of AGORA2 Lactobacillus coleohominis 101 4 CHN, a genome-scale metabolic model of Lactobacillus coleohominis 101 4 CHN, version 2.01. It holds 3 reactions and 5 genes.
Reactions are grouped by the subsystem they have in other AGORA2 strains.

reaction | equation | compartment | EC | gene rule | PMID
GTP diphosphokinase | ATP + GTP -> AMP + Guanosine 3-diphosphate 5-triphosphate + H+ | cytoplasm | 2.7.6.5 | g.2455.peg.110 or g.2455.peg.310 or g.2455.peg.539 or g.2455.peg.1592 | -
Riboflavin Kinase | ATP + Riboflavin -> ADP + FMN + H+ | cytoplasm | 2.7.1.26 | 575594.3.99_19_17.peg | -
FMN Adenylyltransferase | ATP + FMN + H+ -> FAD + Diphosphate | cytoplasm | 2.7.7.2 | 575594.3.99_19_17.peg | -